L-phenylalanine degradation in Streptomyces kanasensis

Class: Amino-acid degradation. Proteins placed by automatic annotation (unreviewed entries).

Sub-pathway: acetoacetate and fumarate from L-phenylalanine
Step 4 of 6: homogentisate 1,2-dioxygenase (EC 1.13.11.5). Genes: hmgA (ATE80_30165, A0A100Y061)
  homogentisate + O2 = 4-maleylacetoacetate + H(+) [RHEA:15449]

Not placed at a step:
Other members. Genes: ATE80_26330 (A0A117IUX1)
